L-methionine biosynthesis via de novo pathway in Elaeis guineensis

Class: Amino-acid biosynthesis. Proteins placed by automatic annotation (unreviewed entries).

Sub-pathway: L-homoserine from L-aspartate
Step 1 of 3: aspartate kinase (EC 2.7.2.4). Genes: LOC105049020 (A0A6I9RQR6)
  L-aspartate + ATP = 4-phospho-L-aspartate + ADP [RHEA:23776]
Step 1 of 3: aspartate kinase (EC 2.7.2.4); homoserine dehydrogenase (EC 1.1.1.3). Genes: LOC105039512 (A0A6I9QR65)
  L-aspartate + ATP = 4-phospho-L-aspartate + ADP [RHEA:23776]
  L-homoserine + NAD(+) = L-aspartate 4-semialdehyde + NADH + H(+) [RHEA:15757]
  L-homoserine + NADP(+) = L-aspartate 4-semialdehyde + NADPH + H(+) [RHEA:15761]
Step 2 of 3: aspartate-semialdehyde dehydrogenase (EC 1.2.1.11). Genes: LOC105061169 (A0A6I9SPP4), LOC105058024 (A0A8N4F3X6)
  L-aspartate 4-semialdehyde + phosphate + NADP(+) = 4-phospho-L-aspartate + NADPH + H(+) [RHEA:24284]
Step 3 of 3: homoserine dehydrogenase (EC 1.1.1.3). Genes: LOC105052383 (A0A6I9RS46)
  L-homoserine + NADP(+) = L-aspartate 4-semialdehyde + NADPH + H(+) [RHEA:15761]

Sub-pathway: L-methionine from L-homocysteine (MetE route)
Step 1 of 1: 5-methyltetrahydropteroyltriglutamate--homocysteine S-methyltransferase (EC 2.1.1.14). Genes: LOC105035375 (A0A6I9QGV3), LOC105035031 (A0A6I9QHH2), LOC105042372 (A0A6I9R4Y7), LOC105054007 (A0A6I9RWS6)
  5-methyltetrahydropteroyltri-L-glutamate + L-homocysteine = tetrahydropteroyltri-L-glutamate + L-methionine [RHEA:21196]
